A KEGG organism pathway
Organism: Aminipila luticellarii (Prokaryotes > Bacteria > Clostridia > Aminipila)
Derived from the reference map by orthology, which does not show that the pathway is active here.

Reactions
- 4-Hydroxy-2-oxopentanoate => Acetaldehyde + Pyruvate. Acetaldehyde + Pyruvate <=> 4-Hydroxy-2-oxopentanoate (R00750, EC 4.1.3.39). Catalysed by 4-hydroxy 2-oxovalerate aldolase: EQM06_01040.
- 3-Oxoadipyl-CoA => Succinyl-CoA + Acetyl-CoA. Succinyl-CoA + Acetyl-CoA <=> CoA + 3-Oxoadipyl-CoA (R00829, EC 2.3.1.16). Catalysed by acetyl-CoA acyltransferase: EQM06_12630.
- 3-Oxopimeloyl-CoA => Glutaryl-CoA. 3-Oxopimeloyl-CoA + CoA <=> Glutaryl-CoA + Acetyl-CoA (R05586, EC 2.3.1.16). Catalysed by acetyl-CoA acyltransferase: EQM06_12630.
- (S)-3-Hydroxybutanoyl-CoA => Acetoacetyl-CoA. (S)-3-Hydroxybutanoyl-CoA + NADP+ <=> Acetoacetyl-CoA + NADPH + H+ (R01976, EC 1.1.1.157). Catalysed by 3-hydroxybutyryl-CoA dehydrogenase: EQM06_00125, EQM06_01090, EQM06_05185, EQM06_10710.
- Acetoacetyl-CoA => Acetyl-CoA. 2 Acetyl-CoA <=> CoA + Acetoacetyl-CoA (R00238, EC 2.3.1.16, 2.3.1.9). Catalysed by acetyl-CoA C-acetyltransferase: EQM06_00085, EQM06_12075; acetyl-CoA acyltransferase: EQM06_12630.
- Glutaconyl-1-CoA => Crotonoyl-CoA. Glutaconyl-1-CoA <=> Crotonoyl-CoA + CO2 (R03028, EC 1.3.8.6, 7.2.4.5). Catalysed by glutaconyl-CoA/methylmalonyl-CoA decarboxylase subunit gamma: EQM06_10270.

The pathway described above: Benzoate degradation - Aminipila luticellarii
KEGG pathway amij00362
Class: Metabolism > Xenobiotics biodegradation and metabolism
